A KEGG organism pathway
Organism: Apium graveolens (celery) (Eukaryotes > Plants > Eudicots > Parsley family)
Projected from a reference pathway through KEGG orthologs, so not all of it need apply to this organism.
Only part of this genome's gene assignments is listed here.

[Genes]
* 141682758: peptidyl-prolyl cis-trans isomerase Pin1-like [K09578; EC 5.2.1.8]
* 141684185: SWI/SNF-related matrix-associated actin-dependent regulator of chromatin subfamily B member 1 [K11648]
* 141708499: protein ELC [K12183]
* 141724904: programmed cell death 6-interacting protein [K12200]
* 141689161: protein EXPORTIN 1A-like [K14290]
* 141708329: protein EXPORTIN 1A isoform X1 [K14290]
* 141671811: uncharacterized protein LOC141671811 [K14398]
* 141678986: transcription elongation factor SPT4 [K15171]

This pathway is Viral life cycle - HIV-1 - Apium graveolens (celery).
KEGG pathway agrv03250
Class: Genetic Information Processing > Information processing in viruses
